Organism: Rattus norvegicus (translated from human by orthology)
Evidence: text mining, prediction, high-throughput screens or automatic expansion of pathway diagrams; not curated as such by hand

Text-mined or predicted regulation:
Phosphorylation at Ser21 by Dipk2a [Sparser; PMID 24529727]
Phosphorylation at Ser144 by Tfap2c [RLIMS-P; PMID 27885255]; Egf [Sparser; PMID 23885116]; A6HND0 [Sparser; PMID 19359598]
Phosphorylation at Ser198 by Cdc42 [NCI-PID; PMID 15788770, 19628037]; A0A8I5Y5L2 [NCI-PID; PMID 10793146, 19628037]
Phosphorylation at Ser203 by A0A8I5Y5L2 [NCI-PID; PMID 10793146, 11689432, 16049136, 19628037, 9764820]; Cdc42 [NCI-PID; PMID 15788770, 19628037]
Phosphorylation at Thr211 by Anxa1 [REACH; PMID 11604394, 12950086]; Tnf [REACH; PMID 19298660]; Gsk3b [KEA; PMID 17570479]; A6JJR8 [KEA; PMID 17570479]
Phosphorylation at Ser219 by Cdk2 [KEA; PMID 17570479]; Gsk3b [KEA; PMID 17570479]; A6JJR8 [KEA; PMID 17570479]; Mapk1 [PhosphoNetworks]
Phosphorylation at Ser222 by A0A8I6A2T9 [RLIMS-P; PMID 23885116]; Egf [Sparser; PMID 23885116]; Map3k7 [Sparser; PMID 30224799]; Mapk1 [PhosphoNetworks]
Phosphorylation at Thr229 by Mapk1 [PhosphoNetworks]
Phosphorylation at Thr422 by A0A8I5Y5L2 [NCI-PID, REACH; PMID 11689432, 16049136, 19359598, 9764820]; Csf1 [REACH, Sparser; PMID 18668521, 18940914]; Egf [REACH; PMID 26547035]; A6HND0 [Sparser; PMID 19359598]; Cdc42 [REACH; PMID 19812368]; A0A8I6A5V4 [REACH, Sparser; PMID 26036343]; Ifng [REACH, Sparser; PMID 26036343]; Brsk2 [RLIMS-P, Sparser; PMID 22669945]; Tnf [Sparser; PMID 26036343]

Target: Pak1
Identifier: P35465
Protein name: Serine/threonine-protein kinase PAK 1